# Sulfur relay system - Methylosinus sp. C49
KEGG pathway mecq04122
Organism: Methylosinus sp. C49 (Prokaryotes > Bacteria > Alphaproteobacteria > Methylosinus)
Projected from a reference pathway through KEGG orthologs, so not all of it need apply to this organism.
Class: Genetic Information Processing > Folding, sorting and degradation

[Interactions and regulation (reference wiring, genes placed by orthology)]
  MSC49_11390 [iscS]/MSC49_23500 [iscS] activates MSC49_09630 [TST].
  moaD binds moeB.
  moaD activates MSC49_18090 [MOCS2B].
  MSC49_11390 [iscS]/MSC49_23500 [iscS] activates moeB.

[Genes]
  MSC49_11390: cysteine desulfurase NifS [K04487; EC 2.8.1.7]
  MSC49_23500: cysteine desulfurase [K04487; EC 2.8.1.7]
  MSC49_09630: sulfurtransferase [K01011; EC 2.8.1.1, 2.8.1.2]
  mnmA (MSC49_34340): tRNA-specific 2-thiouridylase MnmA [K00566; EC 2.8.1.13]
  MSC49_18090: molybdenum cofactor biosynthesis protein MoaE [K03635; EC 2.8.1.12]
  moaA (MSC49_08100): GTP 3',8-cyclase [K03639; EC 4.1.99.22]
  moaD (MSC49_18100): molybdopterin synthase sulfur carrier subunit [K03636]
  moeB (MSC49_34040): molybdopterin biosynthesis protein [K21029; EC 2.7.7.80]
  moaC (MSC49_29880): cyclic pyranopterin monophosphate synthase accessory protein [K03637; EC 4.6.1.17]
  mogA (MSC49_18720): molybdopterin adenylyltransferase [K03831; EC 2.7.7.75]
  MSC49_09830: hypothetical protein [K03154]
